L-methionine salvage cycle II (plants)

Organism: Brassica rapa ssp. Pekinensis
Source: ChinesecabbageCyc enzyme list, placed on PMN pathways by enzyme name (computationally predicted pathway/genome database)

Identifier: PWY-7270
Synonyms: 5'-methylthioadenosine cycle; superpathway of L-methionine recycling (plants); MTA cycle; Yang cycle
Pathway class: L-methionine Salvage
Sub-pathways: S-methyl-5-thio-α-D-ribose 1-phosphate degradation I; S-methyl-5'-thioadenosine degradation I; S-adenosyl-L-methionine biosynthesis
Linked pathways: S-adenosyl-L-methionine -> spermidine biosynthesis I -> spermine biosynthesis; 1-aminocyclopropane-1-carboxylate -> ethylene biosynthesis I (plants)
Evidence in the reference record: experimental
References: PMID 19946895, 20345605

Summary (from the reference record of this pathway):
The biosynthesis of several important metabolites involves the consumption of L-methionine through the utilization of S-adenosyl-L-methionine (SAM), in a reaction that releases S-methyl-5'-thioadenosine (MTA). These metabilites include polyamines (see spermine biosynthesis, spermidine biosynthesis I and aminopropylcadaverine biosynthesis), ethene (see ethylene biosynthesis I (plants)), and bacterial auto-inducers (see autoinducer AI-1 biosynthesis). S-methyl-5'-thioadenosine is a strong inhibitor of polyamine biosynthesis and transmethylation reactions, and its concentration is tightly regulated through the methionine salvage cycle, where MTA is recycled through a series of reactions back to L-methionine. The methionine salvage pathway, also called the Yang cycle, is present with some variations in all types of organisms [PMID 19946895] (Escherichia coli is a notorious exception). It has been partially characterized from a number of organisms, including bacteria [PMID 8227039, 7852397, 8694776, 9880484, 11371200], plants, yeast [PMID 3906034], protozoal parasites [PMID 8585735, 11443076] and rat [PMID 7007366, 7068632, 7852397]. The pathway was best studied in the Gram-negative bacterium Klebsiella pneumoniae. While most of the pathway is conserved among all organisms, several variants exist that differ in the initial steps of the pathway, between S-methyl-5'-thioadenosine (MTA) and 5-methylthioribulose 1-phosphate (MTRP). These variants, describing bacteria and plants, higher eukaryotes, and protozoa, are described by several pathways under S-methyl-5'-thioadenosine Degradation. This metabolic differences in the early steps of the methionine salvage pathway are being exploited for developing new drugs targeted against pathogenic microorganisms [PMID 2854458, 2153115, 1929327]. Several variants of the methionine salvage cycle are available in MetaCyc. The pathway shown here operates in plants and includes a reaction leading to ethene biosynthesis. About This Pathway The pathway shown here depicts the formation of MTA by the production of ethene, although MTA is also formed during the biosynthesis of other compounds, such polyamines (as described in L-methionine salvage cycle I (bacteria and plants)) and phytosiderophores (as described in 2'-deoxymugineic acid phytosiderophore biosynthesis). The pathway was discovered in plants by Baur and Yang while studying ethylene biosynthesis in apple fruit tissue. They noticed that although initial methionine quantities were only sufficient for the production of ethylene for a few hours, ethylene was being produced for months. Since no volatile sulfur was detected, they had concluded that the methionine pool had to be replenished during ethylene production. Indeed, the pathway plays an important role in plants by preventing the depletion of methionine pools during times of ethylene production. When 1-aminocyclopropane-1-carboxylate is siphoned off to produce ethylene, the methylthio group of S-methyl-5'-thioadenosine (MTA) is recycled to methionine via this pathway. Unlike in higher eukaryotes, where the recycling of MTA to methionine starts with phosphorolytic cleavage by EC 2.4.2.28, S-methyl-5′-thioadenosine phosphorylase to yield S-methyl-5-thio-α-D-ribose 1-phosphate, in most bacteria and plants this conversion is achieved by the action of two enzymes - EC 3.2.2.16, methylthioadenosine nucleosidase and EC 2.7.1.100, S-methyl-5-thioribose kinase, via the intermediate S-methyl-5-thio-D-ribose [PMID 8694776, 10574451] (see S-methyl-5'-thioadenosine degradation I). Once S-methyl-5-thio-α-D-ribose 1-phosphate is formed, it is recycled back to L-methionine in 6 steps, comprising an isomerase, a dehydratase, an enolase, a phosphatase, an oxygenase, and a transaminase. The last enzyme, a glutamine-dependent transaminase, produces the byproduct 2-oxoglutaramate, which is believed to be toxic. Thus an additional enzyme, an ω-amidase that converts the latter to 2-oxoglutarate, is also considered a part of the pathway [PMID 24837359]. A note about EC 1.13.11.54, acireductone dioxygenase [iron(II)-requiring] The reaction catalyzed by EC 1.13.11.54, acireductone dioxygenase [iron(II)-requiring], can occur non-enzymatically in the presence of air. It is yet unknown whether the non-enzymatic reaction occurs in vivo [PMID 7852397]. If the enzyme that usually catalyzes this reaction binds a Ni2+ instead of Fe2+, it catalyzes a different reaction (EC 1.13.11.53, acireductone dioxygenase (Ni2+-requiring)), forming a shunt of the methionine salvage pathway (see 3-methylthiopropanoate biosynthesis) [PMID 7852397, 9880484, 11371200]. While the purpose of this shunt is yet unknown, it has been suggested that it may provide a mechanism for regulating L-methionine levels in vivo [PMID 11371200].

Reactions in order:
[S-adenosyl-L-methionine biosynthesis]
1. ATP + L-methionine + H2O => S-adenosyl-L-methionine + phosphate + diphosphate (EC 2.5.1.6; S-ADENMETSYN-RXN)
   enzyme: methionine adenosyltransferase, encoded by BRAA09G002430.3.5C, BRAA03G019080.3.5C, BRAA03G029920.3.5C, BRAA03G038390.3.5C, BRAA04G027350.3.5C, BRAA05G000730.3.5C, BRAA05G008400.3.5C, BRAA01G036480.3.5C
2. S-adenosyl-L-methionine => H+ + S-methyl-5'-thioadenosine + 1-aminocyclopropane-1-carboxylate (EC 4.4.1.14; 4.4.1.14-RXN)
   enzyme: 1-aminocyclopropane-1-carboxylate synthase, encoded by BRAA09G009020.3.5C, BRAA03G026700.3.5C, BRAA03G045220.3.5C, BRAA03G053930.3.5C, BRAA09G028290.3.5C, BRAA04G017810.3.5C, BRAA09G052910.3.5C, BRAA10G000480.3.5C, BRAA01G001190.3.5C, BRAA06G017900.3.5C, BRAA06G030450.3.5C, BRAA01G017020.3.5C, BRAA08G022080.3.5C, BRAA02G047250.3.5C
[S-methyl-5'-thioadenosine degradation I]
3. S-methyl-5'-thioadenosine + H2O => 5-(methylsulfanyl)-D-ribose + adenine (EC 3.2.2.9, 3.2.2.16; METHYLTHIOADENOSINE-NUCLEOSIDASE-RXN)
   enzyme: 5'-methylthioadenosine nucleosidase, encoded by BRAA01G008580.3.5C, BRAA01G015180.3.5C
4. ATP + 5-(methylsulfanyl)-D-ribose => H+ + ADP + S-methyl-5-thio-α-D-ribose 1-phosphate (EC 2.7.1.100; 5-METHYLTHIORIBOSE-KINASE-RXN)
   enzyme: MTR kinase, encoded by BRAA06G003900.3.5C
[S-methyl-5-thio-α-D-ribose 1-phosphate degradation I]
5. S-methyl-5-thio-α-D-ribose 1-phosphate => 5-(methylsulfanyl)-ribulose 1-phosphate (EC 5.3.1.23; 5.3.1.23-RXN)
   enzyme: 5-methylthioribose-1-phosphate isomerase, encoded by BRAA07G007230.3.5C
6. 5-(methylsulfanyl)-ribulose 1-phosphate => 5-(methylsulfanyl)-2,3-dioxopentyl 1-phosphate + H2O (EC 4.2.1.109; R145-RXN)
   enzyme: methylthioribulose-1-phosphate dehydratase, encoded by BRAA10G012390.3.5C, BRAA02G014740.3.5C
7. 5-(methylsulfanyl)-2,3-dioxopentyl 1-phosphate => H+ + 2-hydroxy-5-(methylsulfanyl)-3-oxopent-1-enyl 1-phosphate (EC 5.3.2.5; R82-RXN)
   no enzyme is linked to this step in the database
8. 2-hydroxy-5-(methylsulfanyl)-3-oxopent-1-enyl 1-phosphate + H2O => 1,2-dihydroxy-5-(methylsulfanyl)pent-1-en-3-one + phosphate (EC 3.1.3.87; R83-RXN)
   no enzyme is linked to this step in the database
9. 1,2-dihydroxy-5-(methylsulfanyl)pent-1-en-3-one + dioxygen => H+ + 4-(methylsulfanyl)-2-oxobutanoate + formate (EC 1.13.11.54; R147-RXN)
   enzyme: 1,2-dihydroxy-5-(methylthio)pent-1-en-3-one:oxygen oxidoreductase (formate-forming), encoded by BRAA09G020880.3.5C, BRAA01G022160.3.5C, BRAA02G031970.3.5C
10. 2-oxoglutaramate + L-methionine <=> L-glutamine + 4-(methylsulfanyl)-2-oxobutanoate (EC 2.6.1; RXN-15650)
   enzyme: 2-oxo-4-methylthiobutanoate-glutamine aminotransferase, encoded by BRAA07G027960.3.5C
11. 2-oxoglutaramate + H2O => 2-oxoglutarate + ammonium (EC 3.5.1.3, 3.5.1.111; RXN-13072)
   no enzyme is linked to this step in the database

Genes (32): BRAA09G002430.3.5C, BRAA03G019080.3.5C, BRAA03G029920.3.5C, BRAA03G038390.3.5C, BRAA04G027350.3.5C, BRAA05G000730.3.5C, BRAA05G008400.3.5C, BRAA01G036480.3.5C, BRAA09G009020.3.5C, BRAA03G026700.3.5C, BRAA03G045220.3.5C, BRAA03G053930.3.5C, BRAA09G028290.3.5C, BRAA04G017810.3.5C, BRAA09G052910.3.5C, BRAA10G000480.3.5C, BRAA01G001190.3.5C, BRAA06G017900.3.5C, BRAA06G030450.3.5C, BRAA01G017020.3.5C, BRAA08G022080.3.5C, BRAA02G047250.3.5C, BRAA01G008580.3.5C, BRAA01G015180.3.5C, BRAA06G003900.3.5C, BRAA07G007230.3.5C, BRAA10G012390.3.5C, BRAA02G014740.3.5C, BRAA09G020880.3.5C, BRAA01G022160.3.5C, BRAA02G031970.3.5C, BRAA07G027960.3.5C
